EMBL GEMs Microbulbifer mangrovi DD 13: Histidine metabolism
Organism: Microbulbifer mangrovi DD 13
14 reactions and 19 genes.
The model file names no subsystems; reactions are grouped by the subsystem or pathway that their identifiers have in BiGG, VMH, KEGG or MetaCyc, so a group may be only a fragment of its pathway.

1. Phosphoribosylpyrophosphate synthetase, EC 2.7.6.1
   ATP + Alpha-D-Ribose 5-phosphate ⇌ AMP + H+ + 5-Phospho-alpha-D-ribose 1-diphosphate  (cytosol)
   Genes: WP_078082800.1 or WP_078083173.1 or WP_078084733.1

2. ATP phosphoribosyltransferase, EC 2.4.2.17
   ATP + 5-Phospho-alpha-D-ribose 1-diphosphate → Diphosphate + 1-(5-Phosphoribosyl)-ATP  (cytosol)
   Genes: WP_078085718.1

3. Phosphoribosyl-ATP pyrophosphatase, EC 3.6.1.31
   H2O + 1-(5-Phosphoribosyl)-ATP → H+ + Diphosphate + 1-(5-Phosphoribosyl)-AMP  (cytosol)
   Genes: WP_078083980.1

4. Phosphoribosyl-AMP cyclohydrolase, EC 3.5.4.19
   H2O + 1-(5-Phosphoribosyl)-AMP → 1-(5-Phosphoribosyl)-5-[(5-phosphoribosylamino)methylideneamino]imidazole-4-carboxamide  (cytosol)
   Genes: WP_078083988.1

5. 1-(5-phosphoribosyl)-5-[(5-phosphoribosylamino)methylideneamino)imidazole-4-carboxamide isomerase, EC 5.3.1.16
   1-(5-Phosphoribosyl)-5-[(5-phosphoribosylamino)methylideneamino]imidazole-4-carboxamide ⇌ 5-[(5-phospho-1-deoxyribulos-1-ylamino)methylideneamino]-1-(5-phosphoribosyl)imidazole-4-carboxamide  (cytosol)
   Genes: WP_078084406.1

6. Imidazole-glycerol-3-phosphate synthase, EC 4.1.3.-
   L-Glutamine + 5-[(5-phospho-1-deoxyribulos-1-ylamino)methylideneamino]-1-(5-phosphoribosyl)imidazole-4-carboxamide → 5-Amino-1-(5-Phospho-D-ribosyl)imidazole-4-carboxamide + D-erythro-1-(Imidazol-4-yl)glycerol 3-phosphate + L-Glutamate + H+  (cytosol)
   Genes: WP_078084405.1 and WP_078084407.1

7. Imidazoleglycerol-phosphate dehydratase, EC 4.2.1.19
   D-erythro-1-(Imidazol-4-yl)glycerol 3-phosphate → H2O + 3-(Imidazol-4-yl)-2-oxopropyl phosphate  (cytosol)
   Genes: WP_066960431.1

8. Histidinol-phosphate transaminase, EC 2.6.1.9
   L-Glutamate + 3-(Imidazol-4-yl)-2-oxopropyl phosphate → 2-Oxoglutarate + L-Histidinol phosphate  (cytosol)
   Genes: WP_078083475.1 or WP_078083540.1

9. Histidinol-phosphatase, EC 3.1.3.15
   H2O + L-Histidinol phosphate → L-Histidinol + Phosphate  (cytosol)
   Genes: WP_078085397.1

10. Histidinol dehydrogenase, EC 1.1.1.23
   H2O + L-Histidinol + 2 NAD+ → 3 H+ + L-Histidine + 2 NADH  (cytosol)
   Genes: WP_078085717.1

11. Histidase r, EC 4.3.1.3
   L-Histidine → Ammonium + Urocanate  (cytosol)
   Genes: WP_078082783.1 or WP_078085483.1

12. Urocanase, EC 4.2.1.49
   H2O + Urocanate → 4-Imidazolone-5-propanoate  (cytosol)
   Genes: WP_078082787.1

13. Imidazolonepropionase, EC 3.5.2.7
   H2O + 4-Imidazolone-5-propanoate → H+ + N-Formimidoyl-L-glutamate  (cytosol)
   Genes: WP_078083612.1

14. Formimidoylglutamase, EC 3.5.3.8
   H+ + H2O + N-Formimidoyl-L-glutamate → L-Glutamate + Formamide  (cytosol)
   Genes: WP_078083613.1

Genes: WP_078085718.1, WP_078083613.1, WP_078082783.1, WP_078085483.1, WP_078085717.1, WP_078085397.1, WP_078083475.1, WP_078083540.1, WP_078084405.1, WP_078084407.1, WP_066960431.1, WP_078083612.1, WP_078083988.1, WP_078083980.1, WP_078084406.1, WP_078082800.1, WP_078083173.1, WP_078084733.1, WP_078082787.1